Organism: Zostera marina
Source: MapMan bin assignment (PLAZA 5.0)

Genes assigned to this bin (2):
- Zosma01g24200
- Zosma01g11180

MapMan bin: Solute transport > primary active transport > V-type ATPase complex > membrane V0 subcomplex > subunit e
Identifier: 24.1.1.1.4
Parent bin: Solute transport > primary active transport > V-type ATPase complex > membrane V0 subcomplex
